Spata19
Organism: Mus musculus (translated from human by orthology)
Evidence: text mining, prediction, high-throughput screens or automatic expansion of pathway diagrams; not curated as such by hand
Identifier: Q9DAQ9
Protein name: Spermatogenesis-associated protein 19, mitochondrial

Text-mined or predicted regulation:
Transcription factors without a cited paper, each regulates transcription of Spata19: Ctcf, E2f1, Egr1 [PAZAR, DoRothEA confidence D]